Zfp69
Organism: Mus musculus (translated from human by orthology)
Evidence: text mining, prediction, high-throughput screens or automatic expansion of pathway diagrams; not curated as such by hand
Identifier: A2A761
Protein name: Zinc finger protein 69

Text-mined or predicted regulation:
- Transcription factors without a cited paper, each regulates transcription of Zfp69: E2f4, Egr1 [PAZAR, DoRothEA confidence D]; Nr1h3, Zfp110, Zfp369 [ReMap, DoRothEA confidence D]; Setdb1 [ENCODE-proximal, ReMap, DoRothEA confidence D]